[NiFe] hydrogenase maturation in Pelodictyon phaeoclathratiforme BU-1

Class: Protein modification. Proteins placed by automatic annotation (unreviewed entries).

Member. Genes: Ppha_2051 (B4SCQ3)
  C-terminal L-cysteinyl-[HypE protein] + carbamoyl phosphate + ATP + H2O = C-terminal S-carboxamide-L-cysteinyl-[HypE protein] + AMP + phosphate + diphosphate + H(+) [RHEA:55636]
